Organism: Trichinella nelsoni. Proteins placed by automatic annotation (unreviewed entries).

Member: purine-nucleoside phosphorylase (EC 2.4.2.1). Genes: punA (T07_11046, A0A0V0SMD7)
  guanosine + phosphate = alpha-D-ribose 1-phosphate + guanine [RHEA:13233]
  inosine + phosphate = alpha-D-ribose 1-phosphate + hypoxanthine [RHEA:27646]
  2'-deoxyguanosine + phosphate = 2-deoxy-alpha-D-ribose 1-phosphate + guanine [RHEA:27738]
  2'-deoxyinosine + phosphate = 2-deoxy-alpha-D-ribose 1-phosphate + hypoxanthine [RHEA:27750]
Member: purine-nucleoside phosphorylase (EC 2.4.2.1). Genes: punA (T07_5806, A0A0V0RSG8), T07_1537 (A0A0V0RYC3)
  guanosine + phosphate = alpha-D-ribose 1-phosphate + guanine [RHEA:13233]
  inosine + phosphate = alpha-D-ribose 1-phosphate + hypoxanthine [RHEA:27646]
  2'-deoxyinosine + phosphate = 2-deoxy-alpha-D-ribose 1-phosphate + hypoxanthine [RHEA:27750]
  2'-deoxyguanosine + phosphate = 2-deoxy-alpha-D-ribose 1-phosphate + guanine [RHEA:27738]

Pathway: purine nucleoside salvage (purine metabolism) in Trichinella nelsoni.
